Pathway: Glycolysis / Gluconeogenesis - Mesomycoplasma molare
KEGG pathway mmol00010
Organism: Mesomycoplasma molare (Prokaryotes > Bacteria > Mycoplasmatota > Mesomycoplasma)
The steps and any description are KEGG's general ones. This genome's genes are matched to them by orthology.
Only part of this genome's gene assignments is listed here.
Class: Metabolism > Carbohydrate metabolism

Glycolysis is the process of converting glucose into pyruvate and generating small amounts of ATP (energy) and NADH (reducing power). It is a central pathway that produces important precursor metabolites: six-carbon compounds of glucose-6P and fructose-6P and three-carbon compounds of glycerone-P, glyceraldehyde-3P, glycerate-3P, phosphoenolpyruvate, and pyruvate. Acetyl-CoA, another important precursor metabolite, is produced by oxidative decarboxylation of pyruvate. When the enzyme genes of this pathway are examined in completely sequenced genomes, the reaction steps of three-carbon compounds from glycerone-P to pyruvate form a conserved core module, which is found in almost all organisms and which sometimes contains operon structures in bacterial genomes. Gluconeogenesis is a synthesis pathway of glucose from noncarbohydrate precursors. It is essentially a reversal of glycolysis with minor variations of alternative paths.

## Glycolysis, core module involving three-carbon compounds (module M00002, complete in this genome)
Step 1: Glycerone phosphate <=> D-Glyceraldehyde 3-phosphate. D-Glyceraldehyde 3-phosphate <=> Glycerone phosphate (R01015, EC 5.3.1.1). Catalysed by triosephosphate isomerase (TIM): tpiA (NX772_02485).
Step 2: D-Glyceraldehyde 3-phosphate <=> 3-Phospho-D-glyceroyl phosphate. D-Glyceraldehyde 3-phosphate + Orthophosphate + NAD+ <=> 3-Phospho-D-glyceroyl phosphate + NADH + H+ (R01061, EC 1.2.1.12). Catalysed by glyceraldehyde 3-phosphate dehydrogenase (phosphorylating): gap (NX772_02390).
Step 3: 3-Phospho-D-glyceroyl phosphate <=> 3-Phospho-D-glycerate. Reaction R01512.
Step 4: 3-Phospho-D-glycerate <=> 2-Phospho-D-glycerate. 2-Phospho-D-glycerate <=> 3-Phospho-D-glycerate (R01518, EC 5.4.2.12). Catalysed by 2,3-bisphosphoglycerate-independent phosphoglycerate mutase: gpmI (NX772_01130).
Step 5: 2-Phospho-D-glycerate <=> Phosphoenolpyruvate. 2-Phospho-D-glycerate <=> Phosphoenolpyruvate + H2O (R00658, EC 4.2.1.11). Catalysed by enolase 1/2/3: eno (NX772_00785).
Step 6: Phosphoenolpyruvate => Pyruvate. ATP + Pyruvate <=> ADP + Phosphoenolpyruvate (R00200, EC 2.7.1.40). Catalysed by pyruvate kinase: pyk (NX772_02040).

## Glycolysis (Embden-Meyerhof pathway), glucose => pyruvate (module M00001, partly present)
Step 1: alpha-D-Glucose => alpha-D-Glucose 6-phosphate. Reaction R01786 or R02189 or R09085.
Step 2: alpha-D-Glucose 6-phosphate <=> D-Fructose 6-phosphate. Reaction R13199.
Step 3: D-Fructose 6-phosphate => D-Fructose 1,6-bisphosphate. ATP + D-Fructose 6-phosphate <=> ADP + D-Fructose 1,6-bisphosphate (R00756, EC 2.7.1.11). Catalysed by 6-phosphofructokinase 1: pfkA (NX772_02755).
Step 4: D-Fructose 1,6-bisphosphate <=> Glycerone phosphate + D-Glyceraldehyde 3-phosphate (R01068, EC 4.1.2.13). Catalysed by fructose-bisphosphate aldolase, class II: fba (NX772_00385).
Step 5: Glycerone phosphate <=> D-Glyceraldehyde 3-phosphate. Reaction R01015 (tpiA), as in step 1 of module M00002.
Step 6: D-Glyceraldehyde 3-phosphate <=> 3-Phospho-D-glyceroyl phosphate. Reaction R01061 (gap), as in step 2 of module M00002.
Step 7: 3-Phospho-D-glyceroyl phosphate <=> 3-Phospho-D-glycerate. Reaction R01512.
Step 8: 3-Phospho-D-glycerate <=> 2-Phospho-D-glycerate. Reaction R01518 (gpmI), as in step 4 of module M00002.
Step 9: 2-Phospho-D-glycerate <=> Phosphoenolpyruvate. Reaction R00658 (eno), as in step 5 of module M00002.
Step 10: Phosphoenolpyruvate => Pyruvate. Reaction R00200 (pyk), as in step 6 of module M00002.

## Further reactions
* Pyruvate + Thiamin diphosphate => 2-(alpha-Hydroxyethyl)thiamine diphosphate. Pyruvate + Thiamin diphosphate <=> 2-(alpha-Hydroxyethyl)thiamine diphosphate + CO2 (R00014, EC 1.2.4.1). Catalysed by pyruvate dehydrogenase E1 component subunit alpha: pdhA (NX772_00900).
* 2-(alpha-Hydroxyethyl)thiamine diphosphate + Enzyme N6-(lipoyl)lysine <=> [Dihydrolipoyllysine-residue acetyltransferase] S-acetyldihydrolipoyllysine + Thiamin diphosphate (R03270, EC 1.2.4.1). Catalysed by pyruvate dehydrogenase E1 component subunit alpha: pdhA.
* [Dihydrolipoyllysine-residue acetyltransferase] S-acetyldihydrolipoyllysine <=> Acetyl-CoA + Enzyme N6-(dihydrolipoyl)lysine. Acetyl-CoA + Enzyme N6-(dihydrolipoyl)lysine <=> CoA + [Dihydrolipoyllysine-residue acetyltransferase] S-acetyldihydrolipoyllysine (R02569, EC 2.3.1.12). Catalysed by pyruvate dehydrogenase E2 component (dihydrolipoyllysine-residue acetyltransferase): NX772_00910.
* Enzyme N6-(dihydrolipoyl)lysine <=> Enzyme N6-(lipoyl)lysine. Enzyme N6-(dihydrolipoyl)lysine + NAD+ <=> Enzyme N6-(lipoyl)lysine + NADH + H+ (R07618, EC 1.8.1.4). Catalysed by dihydrolipoyl dehydrogenase: lpdA (NX772_00915).
* (S)-Lactate <=> Pyruvate. (S)-Lactate + NAD+ <=> Pyruvate + NADH + H+ (R00703, EC 1.1.1.27). Catalysed by L-lactate dehydrogenase: NX772_00665.

## Modules complete in this genome
* Glycolysis, core module involving three-carbon compounds (M00002)
